# Penicillin and cephalosporin biosynthesis - Thermoleptolyngbya sichuanensis
KEGG pathway theu00311
Organism: Thermoleptolyngbya sichuanensis (Prokaryotes > Bacteria > Cyanobacteriota > Thermoleptolyngbya)
The steps and any description are KEGG's general ones. This genome's genes are matched to them by orthology.
Class: Metabolism > Biosynthesis of other secondary metabolites

## Reactions
  Isopenicillin N <=> Penicillin N (R04147, EC 5.1.1.17). Catalysed by isopenicillin-N epimerase: HPC62_17260.
  Penicillin => Penicilloic acid. Penicillin + H2O <=> Penicilloic acid (R06363, EC 3.5.2.6). Catalysed by beta-lactamase class A: HPC62_01665.
